Adenosylcobalamin biosynthesis in Buttiauxella warmboldiae

Class: Cofactor biosynthesis. Proteins placed by automatic annotation (unreviewed entries).

Sub-pathway: cob(II)yrinate a,c-diamide from sirohydrochlorin (anaerobic route)
Step 6 of 10: cobalt-precorrin-5B (C(1))-methyltransferase (EC 2.1.1.195). Genes: cbiD (EHN07_09910, A0A3N5DGT6)
  Co-precorrin-5B + S-adenosyl-L-methionine = Co-precorrin-6A + S-adenosyl-L-homocysteine [RHEA:26285]
Step 10 of 10: cobyrinate a,c-diamide synthase (glutamine-hydrolyzing) (EC 6.3.5.11). Genes: cbiA (EHN07_09925, A0A3N5DKF0)
  cob(II)yrinate + 2 L-glutamine + 2 ATP + 2 H2O = cob(II)yrinate a,c diamide + 2 L-glutamate + 2 ADP + 2 phosphate + 2 H(+) [RHEA:26289]

Sub-pathway: adenosylcobalamin from cob(II)yrinate a,c-diamide
Step 2 of 7: corrinoid adenosyltransferase (EC 2.5.1.17). Genes: cobO (EHN07_14210, A0A3N5DBY7), EHN07_12940 (A0A3N5DED7)
  2 cob(II)yrinate a,c diamide + reduced [electron-transfer flavoprotein] + 2 ATP = 2 adenosylcob(III)yrinate a,c-diamide + 2 triphosphate + oxidized [electron-transfer flavoprotein] + 3 H(+) [RHEA:11528]
  2 cob(II)alamin + reduced [electron-transfer flavoprotein] + 2 ATP = 2 adenosylcob(III)alamin + 2 triphosphate + oxidized [electron-transfer flavoprotein] + 3 H(+) [RHEA:28671]
Step 5 of 7: adenosylcobinamide-phosphate guanylyltransferase (EC 2.7.7.62); adenosylcobinamide kinase (EC 2.7.1.156). Genes: EHN07_09840 (A0A3N5DLC1)
  adenosylcob(III)inamide phosphate + GTP + H(+) = adenosylcob(III)inamide-GDP + diphosphate [RHEA:22712]
  adenosylcob(III)inamide + GTP = adenosylcob(III)inamide phosphate + GDP + H(+) [RHEA:15765]
  adenosylcob(III)inamide + ATP = adenosylcob(III)inamide phosphate + ADP + H(+) [RHEA:15769]
Step 7 of 7: adenosylcobinamide-GDP ribazoletransferase (EC 2.7.8.26). Genes: cobS (EHN07_09835, A0A3N5DR23)
  alpha-ribazole 5'-phosphate + adenosylcob(III)inamide-GDP = adenosylcob(III)alamin 5'-phosphate + GMP + H(+) [RHEA:23560]
  alpha-ribazole + adenosylcob(III)inamide-GDP = adenosylcob(III)alamin + GMP + H(+) [RHEA:16049]

Sub-pathway: precorrin-2 from uroporphyrinogen III
Step 1 of 1: uroporphyrinogen-III C-methyltransferase (EC 2.1.1.107); precorrin-2 dehydrogenase (EC 1.3.1.76); sirohydrochlorin ferrochelatase (EC 4.99.1.4). Genes: cobA (EHN07_08365, A0A3N5DNA5)
  uroporphyrinogen III + 2 S-adenosyl-L-methionine = precorrin-2 + 2 S-adenosyl-L-homocysteine + H(+) [RHEA:32459]
  precorrin-2 + NAD(+) = sirohydrochlorin + NADH + 2 H(+) [RHEA:15613]
  siroheme + 2 H(+) = sirohydrochlorin + Fe(2+) [RHEA:24360]

Not placed at a step:
Member: threonine-phosphate decarboxylase (EC 4.1.1.81). Genes: EHN07_11385 (A0A3N5DHV9)
  O-phospho-L-threonine + H(+) = (R)-1-aminopropan-2-yl phosphate + CO2 [RHEA:11492]
Other members. Genes: cbiN (EHN07_09860, A0A3N5DGT0), cbiM (EHN07_09865, A0A3N5DHF9), EHN07_09915 (A0A3N5DHG9), EHN07_09880 (A0A3N5DHH7), EHN07_09895 (A0A3N5DLD2), EHN07_09885 (A0A3N5DZW9), EHN07_09905 (A0A3N5E7S7), EHN07_09870 (A0A3N5E9H8), cobD (EHN07_09920, A0A3N5E9I4), cobQ (EHN07_09845, A0A3N5E9L7), EHN07_09900 (A0A3N5EBF1)
